Threonine biosynthesis in Lactobacillus acidophilus NCFM

Genome GCF_000011985.1 (Bacilli); 2 of 3 orthologous groups present.

- ThrB, Homoserine kinase (COG0083; EC 2.7.1.39): LBA_RS06040 (WP_003547723.1, 287 aa)
- ThrC, Threonine synthase (COG0498; EC 4.2.3.1): LBA_RS06050 (WP_003547727.1, 496 aa)
Not found in this genome: SrkA (COG2334)
